Lipid metabolism > fatty acid biosynthesis > acetyl-CoA generation > plastidial pyruvate kinase
Eragrostis curvula, MapMan bin assignment (PLAZA 5.0)

Identifier: 5.1.2.1
Parent bin: Lipid metabolism > fatty acid biosynthesis > acetyl-CoA generation

Genes assigned to this bin (8):
EJB05_04046, EJB05_05245, EJB05_05268, EJB05_15407, EJB05_15446, EJB05_17566, EJB05_23293, EJB05_57809
